L-leucine biosynthesis in Sphaerisporangium krabiense

Class: Amino-acid biosynthesis. Proteins placed by automatic annotation (unreviewed entries).

Sub-pathway: L-leucine from 3-methyl-2-oxobutanoate
Step 1 of 4: 2-isopropylmalate synthase (EC 2.3.3.13). Genes: leuA (BJ981_004499, A0A7W8Z7Q4), leuA (BJ981_007494, A0A7W8ZDG2)
  3-methyl-2-oxobutanoate + acetyl-CoA + H2O = (2S)-2-isopropylmalate + CoA + H(+) [RHEA:21524]
Step 2 of 4: 3-isopropylmalate dehydratase (EC 4.2.1.33). Genes: leuD (BJ981_003527, A0A7W8Z5I2), leuC (BJ981_003526, A0A7W8Z5N7)
  (2R,3S)-3-isopropylmalate = (2S)-2-isopropylmalate [RHEA:32287]
Step 4 of 4: branched-chain-amino-acid transaminase (EC 2.6.1.42). Genes: BJ981_003514 (A0A7W8Z5P5)
  L-valine + 2-oxoglutarate = 3-methyl-2-oxobutanoate + L-glutamate [RHEA:24813]
  L-isoleucine + 2-oxoglutarate = (S)-3-methyl-2-oxopentanoate + L-glutamate [RHEA:24801]
  L-leucine + 2-oxoglutarate = 4-methyl-2-oxopentanoate + L-glutamate [RHEA:18321]
